Glycolysis in Chryseobacterium defluvii

Class: Carbohydrate degradation. Proteins placed by automatic annotation (unreviewed entries).

Sub-pathway: D-glyceraldehyde 3-phosphate and glycerone phosphate from D-glucose
Step 2 of 4: glucose-6-phosphate isomerase (EC 5.3.1.9). Genes: pgi (BCF58_3218, A0A495SA48), pgi (HNP38_003317, A0A840KJ78)
  alpha-D-glucose 6-phosphate = beta-D-fructose 6-phosphate [RHEA:11816]
Step 3 of 4: 6-phosphofructokinase (EC 2.7.1.11). Genes: pfkA (BCF58_0348, A0A495SLS8), pfkA (HNP38_001675, A0A840KFU6)
  beta-D-fructose 6-phosphate + ATP = beta-D-fructose 1,6-bisphosphate + ADP + H(+) [RHEA:16109]
Step 4 of 4: fructose-bisphosphate aldolase (EC 4.1.2.13). Genes: BCF58_2942 (A0A495S9E6), HNP38_002166 (A0A840KH91)
  beta-D-fructose 1,6-bisphosphate = D-glyceraldehyde 3-phosphate + dihydroxyacetone phosphate [RHEA:14729]

Sub-pathway: D-glyceraldehyde 3-phosphate from glycerone phosphate
Step 1 of 1: triose-phosphate isomerase (EC 5.3.1.1). Genes: tpiA (BCF58_1748, A0A495SC99), tpiA (HNP38_000231, A0A840K6W3)
  D-glyceraldehyde 3-phosphate = dihydroxyacetone phosphate [RHEA:18585]

Sub-pathway: pyruvate from D-glyceraldehyde 3-phosphate
Step 2 of 5: phosphoglycerate kinase (EC 2.7.2.3). Genes: pgk (BCF58_3004, A0A495S9K6), pgk (HNP38_002228, A0A840KJ72)
  (2R)-3-phosphoglycerate + ATP = (2R)-3-phospho-glyceroyl phosphate + ADP [RHEA:14801]
Step 3 of 5: phosphoglycerate mutase (2,3-diphosphoglycerate-dependent) (EC 5.4.2.11); phosphoglycerate mutase (2,3-diphosphoglycerate-independent) (EC 5.4.2.12). Genes: gpmI (BCF58_2153, A0A495SDR6), gpmI (HNP38_000614, A0A840KEG4)
  (2R)-2-phosphoglycerate = (2R)-3-phosphoglycerate [RHEA:15901]
Step 4 of 5: phosphopyruvate hydratase (EC 4.2.1.11). Genes: eno (BCF58_2583, A0A495S8G8), eno (HNP38_001780, A0A840KFI9)
  (2R)-2-phosphoglycerate = phosphoenolpyruvate + H2O [RHEA:10164]
Step 5 of 5: pyruvate kinase (EC 2.7.1.40). Genes: BCF58_0136 (A0A495SNK1), HNP38_002858 (A0A840KL10)
  pyruvate + ATP = phosphoenolpyruvate + ADP + H(+) [RHEA:18157]
